Histidine metabolism in Pseudomonas zeshuii KACC 15471
Subsystem of EMBL GEMs Pseudomonas zeshuii KACC 15471, a genome-scale metabolic model of Pseudomonas zeshuii KACC 15471. It holds 11 reactions and 13 genes.
The model file names no subsystems; reactions are grouped by the subsystem or pathway that their identifiers have in BiGG, VMH, KEGG or MetaCyc, so a group may be only a fragment of its pathway.

1. Allantoate amidinohydrolase  reversible (ALLTAHr), EC 3.5.3.4
   Allantoate + H2O <=> (-)-Ureidoglycolate + Urea  (cytosol)
   Genes: WP_073450487.1

2. Phosphoribosylpyrophosphate synthetase (PRPPS), EC 2.7.6.1
   ATP + Alpha-D-Ribose 5-phosphate <=> AMP + H+ + 5-Phospho-alpha-D-ribose 1-diphosphate  (cytosol)
   Genes: WP_019364854.1

3. ATP phosphoribosyltransferase (ATPPRT), EC 2.4.2.17
   ATP + 5-Phospho-alpha-D-ribose 1-diphosphate => Diphosphate + 1-(5-Phosphoribosyl)-ATP  (cytosol)
   Genes: WP_010797296.1

4. Phosphoribosyl-ATP pyrophosphatase (PRATPP), EC 3.6.1.31
   H2O + 1-(5-Phosphoribosyl)-ATP => H+ + Diphosphate + 1-(5-Phosphoribosyl)-AMP  (cytosol)
   Genes: WP_010797014.1

5. Phosphoribosyl-AMP cyclohydrolase (PRAMPC), EC 3.5.4.19
   H2O + 1-(5-Phosphoribosyl)-AMP => 1-(5-Phosphoribosyl)-5-[(5-phosphoribosylamino)methylideneamino]imidazole-4-carboxamide  (cytosol)
   Genes: WP_010797015.1

6. 1-(5-phosphoribosyl)-5-[(5-phosphoribosylamino)methylideneamino)imidazole-4-carboxamide isomerase (PRMICI), EC 5.3.1.16
   1-(5-Phosphoribosyl)-5-[(5-phosphoribosylamino)methylideneamino]imidazole-4-carboxamide <=> 5-[(5-phospho-1-deoxyribulos-1-ylamino)methylideneamino]-1-(5-phosphoribosyl)imidazole-4-carboxamide  (cytosol)
   Genes: WP_010796145.1

7. Imidazole-glycerol-3-phosphate synthase (IG3PS), EC 4.1.3.-
   L-Glutamine + 5-[(5-phospho-1-deoxyribulos-1-ylamino)methylideneamino]-1-(5-phosphoribosyl)imidazole-4-carboxamide => 5-Amino-1-(5-Phospho-D-ribosyl)imidazole-4-carboxamide + D-erythro-1-(Imidazol-4-yl)glycerol 3-phosphate + L-Glutamate + H+  (cytosol)
   Genes: WP_010796144.1 and WP_010796146.1

8. Imidazoleglycerol-phosphate dehydratase (IGPDH), EC 4.2.1.19
   D-erythro-1-(Imidazol-4-yl)glycerol 3-phosphate => H2O + 3-(Imidazol-4-yl)-2-oxopropyl phosphate  (cytosol)
   Genes: WP_010796147.1

9. Histidinol-phosphate transaminase (HSTPT), EC 2.6.1.9
   L-Glutamate + 3-(Imidazol-4-yl)-2-oxopropyl phosphate => 2-Oxoglutarate + L-Histidinol phosphate  (cytosol)
   Genes: WP_010797298.1

10. Histidinol-phosphatase (HISTP), EC 3.1.3.15
   H2O + L-Histidinol phosphate => L-Histidinol + Phosphate  (cytosol)
   Genes: WP_010794689.1 or WP_010796350.1

11. Histidinol dehydrogenase (HISTD), EC 1.1.1.23
   H2O + L-Histidinol + 2 Nicotinamide adenine dinucleotide => 3 H+ + L-Histidine + 2 Nicotinamide adenine dinucleotide - reduced  (cytosol)
   Genes: WP_010797297.1

Genes: WP_073450487.1, WP_010797296.1, WP_010797297.1, WP_010794689.1, WP_010796350.1, WP_010797298.1, WP_010796144.1, WP_010796146.1, WP_010796147.1, WP_010797015.1, WP_010797014.1, WP_010796145.1, WP_019364854.1